Phosphotransferase system (PTS) - Acinetobacter equi
KEGG pathway aei02060
Organism: Acinetobacter equi (Prokaryotes > Bacteria > other Gammaproteobacteria > Acinetobacter)
Derived from the reference map by orthology, which does not show that the pathway is active here.
Only part of this genome's gene assignments is listed here.
Class: Environmental Information Processing > Membrane transport

Genes:
AOY20_01890: phosphoenolpyruvate-protein phosphotransferase [K08484; EC 2.7.3.9]
